Organism: Celeribacter baekdonensis B30. Proteins placed by automatic annotation (unreviewed entries).

Sub-pathway: dTMP from thymine
Step 1 of 2: thymidine phosphorylase (EC 2.4.2.4); pyrimidine-nucleoside phosphorylase (EC 2.4.2.2). Genes: deoA (B30_15476, K2JGJ6)
  thymidine + phosphate = 2-deoxy-alpha-D-ribose 1-phosphate + thymine [RHEA:16037]

Pathway: dTMP biosynthesis via salvage pathway (pyrimidine metabolism) in Celeribacter baekdonensis B30.
